# Pentose phosphate pathway - Aggregatibacter aphrophilus W10433
KEGG pathway aaz00030
Organism: Aggregatibacter aphrophilus W10433 (Prokaryotes > Bacteria > other Gammaproteobacteria > Aggregatibacter)
Derived from the reference map by orthology, which does not show that the pathway is active here.
Class: Metabolism > Carbohydrate metabolism

The pentose phosphate pathway is a process of glucose turnover that produces NADPH as reducing equivalents and pentoses as essential parts of nucleotides. There are two different phases in the pathway. One is irreversible oxidative phase in which glucose-6P is converted to ribulose-5P by oxidative decarboxylation, and NADPH is generated. The other is reversible non-oxidative phase in which phosphorylated sugars are interconverted to generate xylulose-5P, ribulose-5P, and ribose-5P. Phosphoribosyl pyrophosphate (PRPP) formed from ribose-5P is an activated compound used in the biosynthesis of histidine and purine/pyrimidine nucleotides. This pathway map also shows the Entner-Doudoroff pathway where 6-P-gluconate is dehydrated and then cleaved into pyruvate and glyceraldehyde-3P.

[Pentose phosphate pathway (Pentose phosphate cycle) (module M00004, complete in this genome)]
Step 1: beta-D-Glucose 6-phosphate => D-Glucono-1,5-lactone 6-phosphate. beta-D-Glucose 6-phosphate + NADP+ <=> D-Glucono-1,5-lactone 6-phosphate + NADPH + H+ (R02736, EC 1.1.1.363, 1.1.1.49). Catalysed by glucose-6-phosphate 1-dehydrogenase: ADJ80_03060. Alternatively: beta-D-Glucose 6-phosphate + NAD+ <=> D-Glucono-1,5-lactone 6-phosphate + NADH + H+ (R10907, EC 1.1.1.363). Catalysed by glucose-6-phosphate 1-dehydrogenase: ADJ80_03060.
Step 2: D-Glucono-1,5-lactone 6-phosphate => 6-Phospho-D-gluconate. D-Glucono-1,5-lactone 6-phosphate + H2O <=> 6-Phospho-D-gluconate (R02035, EC 3.1.1.31). Catalysed by 6-phosphogluconolactonase: ADJ80_03065.
Step 3: 6-Phospho-D-gluconate => D-Ribulose 5-phosphate. 6-Phospho-D-gluconate + NADP+ <=> D-Ribulose 5-phosphate + CO2 + NADPH + H+ (R01528, EC 1.1.1.44). Catalysed by 6-phosphogluconate dehydrogenase: ADJ80_03085. Alternatively: 6-Phospho-D-gluconate + NAD+ <=> D-Ribulose 5-phosphate + CO2 + NADH + H+ (R10221, EC 1.1.1.343). Catalysed by 6-phosphogluconate dehydrogenase: ADJ80_03085.
Step 4: D-Ribulose 5-phosphate <=> D-Xylulose 5-phosphate (R01529, EC 5.1.3.1). Catalysed by ribulose-phosphate 3-epimerase: ADJ80_02375.
Step 5: From the product of step 3: D-Ribulose 5-phosphate <=> D-Ribose 5-phosphate. D-Ribose 5-phosphate <=> D-Ribulose 5-phosphate (R01056, EC 5.3.1.6). Catalysed by ribose 5-phosphate isomerase A: ADJ80_04435.
Step 6: D-Ribose 5-phosphate + D-Xylulose 5-phosphate <=> Sedoheptulose 7-phosphate + D-Glyceraldehyde 3-phosphate. Sedoheptulose 7-phosphate + D-Glyceraldehyde 3-phosphate <=> D-Ribose 5-phosphate + D-Xylulose 5-phosphate (R01641, EC 2.2.1.1). Catalysed by transketolase: ADJ80_02330, ADJ80_09515.
Step 7: Sedoheptulose 7-phosphate + D-Glyceraldehyde 3-phosphate <=> D-Erythrose 4-phosphate + D-Fructose 6-phosphate (R08575, EC 2.2.1.2). Catalysed by transaldolase: ADJ80_02325.
Step 8: D-Erythrose 4-phosphate + D-Xylulose 5-phosphate <=> D-Fructose 6-phosphate + D-Glyceraldehyde 3-phosphate. D-Fructose 6-phosphate + D-Glyceraldehyde 3-phosphate <=> D-Erythrose 4-phosphate + D-Xylulose 5-phosphate (R01067, EC 2.2.1.1). Catalysed by transketolase: ADJ80_02330, ADJ80_09515.
Step 9: D-Fructose 6-phosphate <=> alpha-D-Glucose 6-phosphate. alpha-D-Glucose 6-phosphate <=> D-Fructose 6-phosphate (R13199, EC 5.3.1.9). Catalysed by glucose-6-phosphate isomerase: ADJ80_07640.
Step 10: alpha-D-Glucose 6-phosphate <=> beta-D-Glucose 6-phosphate (R02739, EC 5.3.1.9). Catalysed by glucose-6-phosphate isomerase: ADJ80_07640.

[Formaldehyde assimilation, ribulose monophosphate pathway (module M00345, partly present)]
Step 1: D-Ribulose 5-phosphate + Formaldehyde <=> D-arabino-Hex-3-ulose 6-phosphate. Reaction R05338. No gene is listed for this step.
Step 2: D-arabino-Hex-3-ulose 6-phosphate <=> D-Fructose 6-phosphate. Reaction R05339. No gene is listed for this step.
Step 3: D-Fructose 6-phosphate => D-Fructose 1,6-bisphosphate. ATP + D-Fructose 6-phosphate <=> ADP + D-Fructose 1,6-bisphosphate (R00756, EC 2.7.1.11). Catalysed by 6-phosphofructokinase 1: ADJ80_05075.
Step 4: D-Fructose 1,6-bisphosphate <=> D-Glyceraldehyde 3-phosphate. D-Fructose 1,6-bisphosphate <=> Glycerone phosphate + D-Glyceraldehyde 3-phosphate (R01068, EC 4.1.2.13). Catalysed by fructose-bisphosphate aldolase, class II: ADJ80_01360.

[Further reactions]
- 2-Dehydro-3-deoxy-6-phospho-D-gluconate <=> D-Glyceraldehyde 3-phosphate + Pyruvate (R05605, EC 4.1.2.14). Catalysed by 2-dehydro-3-deoxyphosphogluconate aldolase / (4S)-4-hydroxy-2-oxoglutarate aldolase: ADJ80_04645.
- D-Ribose 5-phosphate <=> 5-Phospho-alpha-D-ribose 1-diphosphate. ATP + D-Ribose 5-phosphate <=> AMP + 5-Phospho-alpha-D-ribose 1-diphosphate (R01049, EC 2.7.6.1). Catalysed by ribose-phosphate pyrophosphokinase: ADJ80_06155.
- D-Fructose 1,6-bisphosphate => D-Fructose 6-phosphate. D-Fructose 1,6-bisphosphate + H2O <=> D-Fructose 6-phosphate + Orthophosphate (R00762, EC 3.1.3.11). Catalysed by fructose-1,6-bisphosphatase II: ADJ80_02560; fructose-1,6-bisphosphatase I: ADJ80_10910.
- alpha-D-Glucose 6-phosphate <=> beta-D-Fructose 6-phosphate (R02740, EC 5.3.1.9). Catalysed by glucose-6-phosphate isomerase: ADJ80_07640.
- D-Gluconic acid => 6-Phospho-D-gluconate. ATP + D-Gluconic acid <=> ADP + 6-Phospho-D-gluconate (R01737, EC 2.7.1.12). Catalysed by gluconokinase: idnK (ADJ80_09365).
- D-Ribose <=> D-Ribose 5-phosphate. ATP + D-Ribose <=> ADP + D-Ribose 5-phosphate (R01051, EC 2.7.1.15). Catalysed by ribokinase: ADJ80_04945.
- 2-Deoxy-D-ribose 5-phosphate <=> D-Glyceraldehyde 3-phosphate. 2-Deoxy-D-ribose 5-phosphate <=> D-Glyceraldehyde 3-phosphate + Acetaldehyde (R01066, EC 4.1.2.4). Catalysed by deoxyribose-phosphate aldolase: ADJ80_02240.
- Deoxyribose <=> 2-Deoxy-D-ribose 5-phosphate. 2-Deoxy-D-ribose 5-phosphate + ADP <=> Deoxyribose + ATP (R02750, EC 2.7.1.15). Catalysed by ribokinase: ADJ80_04945.

[Compounds on the reference map, across all species]
Pyruvate; D-Glucose; D-Fructose 6-phosphate; D-Ribose 5-phosphate; D-Glyceraldehyde 3-phosphate; 5-Phospho-alpha-D-ribose 1-diphosphate; D-Ribose; 3-Phospho-D-glycerate; D-Glucono-1,5-lactone; D-Ribulose 5-phosphate; 2-Dehydro-3-deoxy-D-gluconate; beta-D-Glucose; D-Xylulose 5-phosphate; D-Gluconic acid; D-Glycerate; D-Erythrose 4-phosphate; 6-Phospho-D-gluconate; D-Fructose 1,6-bisphosphate; D-Glyceraldehyde; alpha-D-Ribose 1-phosphate; 2-Phospho-D-glycerate; alpha-D-Glucose 6-phosphate; 2-Deoxy-D-ribose 1-phosphate; 2-Deoxy-D-ribose 5-phosphate; D-Ribose 1,5-bisphosphate; beta-D-Glucose 6-phosphate; D-Ribulose 1,5-bisphosphate; 6-Phospho-2-dehydro-D-gluconate; D-Glucono-1,5-lactone 6-phosphate; Deoxyribose; Sedoheptulose; 2-Amino-2-deoxy-D-gluconate; 2-Dehydro-3-deoxy-6-phospho-D-gluconate; Sedoheptulose 7-phosphate; D-arabino-Hex-3-ulose 6-phosphate; 2-Keto-D-gluconic acid; D-Glucosaminate-6-phosphate

[Modules complete in this genome]
- Pentose phosphate pathway (Pentose phosphate cycle) (M00004)
- PRPP biosynthesis, ribose-5P => PRPP (M00005)
- Pentose phosphate pathway, oxidative phase, glucose-6P => ribulose-5P (M00006)
- Pentose phosphate pathway, non-oxidative phase, fructose-6P => ribose-5P (M00007)

[Related pathways]
- Glycolysis / Gluconeogenesis; Pentose and glucuronate interconversions; Galactose metabolism; Purine metabolism; Pyrimidine metabolism; Histidine metabolism; Glyoxylate and dicarboxylate metabolism; Vitamin B6 metabolism
